Path2Models BMID000000142117: Pyruvate metabolism
Organism: Plasmodium cynomolgi strain B
23 reactions and 26 genes.
The model assigns no subsystems; reactions are grouped by the KEGG pathway of their KEGG reaction, so a group may be only a fragment of its pathway. Arrows are two-way because the pipeline did not curate directions.

- succinate(2-) + Ubiquinone <=> Ubiquinol + fumarate(2-) in the intracellular. Succinate:ubiquinone oxidoreductase (EC 1.3.5.1), encoded by PCYB_062870 or PCYB_143960.
- H2O + fumarate(2-) <=> (S)-malate in the intracellular. (S)-malate hydro-lyase (fumarate-forming) (EC 4.2.1.2), encoded by PCYB_073490.
- H(+) + FAD + (S)-malate <=> H(+) + FADH2 + oxaloacetate in the intracellular. (S)-Malate:(acceptor) oxidoreductase (EC 1.1.5.4, 1.1.99.16), encoded by PCYB_114030.
- CO(2) + ADP + phosphoenolpyruvate <=> ATP + oxaloacetate in the intracellular. ATP:oxaloacetate carboxy-lyase (transphosphorylating;phosphoenolpyruvate-forming) (EC 4.1.1.49), encoded by PCYB_122090 or PCYB_133190.
- H(+) + oxaloacetate + phosphate <=> CO(2) + H2O + phosphoenolpyruvate in the intracellular. phosphate:oxaloacetate carboxy-lyase (adding phosphate;phosphoenolpyruvate-forming) (EC 4.1.1.31), encoded by PCYB_133190 or PCYB_122090.
- H(+) + H(+) + pyruvate + Thiamine diphosphate <=> CO(2) + 2-Hydroxyethyl-ThPP in the intracellular. pyruvate:thiamin diphosphate acetaldehydetransferase (decarboxylating) (EC 1.2.4.1, 2.2.1.6, 4.1.1.1), encoded by PCYB_093050 or PCYB_126870 or PCYB_052600 or PCYB_061510 or PCYB_145780.
- H(+) + [Dihydrolipoyllysine-residue acetyltransferase] S-acetyldihydrolipoyllysine + Thiamine diphosphate <=> 2-Hydroxyethyl-ThPP + Enzyme N6-(lipoyl)lysine in the intracellular. R03270 (EC 1.2.4.1), encoded by PCYB_093050 or PCYB_126870 or PCYB_052600 or PCYB_061510 or PCYB_145780.
- H(+) + NADH(2-) + Enzyme N6-(lipoyl)lysine <=> dihydrolipoylprotein + NAD(+) in the intracellular. enzyme N6-(dihydrolipoyl)lysine:NAD+ oxidoreductase (EC 1.8.1.4), encoded by PCYB_052600 or PCYB_145780 or PCYB_052050 or PCYB_142990 or PCYB_084550 or PCYB_103700 or PCYB_142210 or PCYB_061510 or PCYB_093050 or PCYB_126870.
- dihydrolipoylprotein + acetyl-CoA(4-) <=> CoA + [Dihydrolipoyllysine-residue acetyltransferase] S-acetyldihydrolipoyllysine in the intracellular. acetyl-CoA:enzyme N6-(dihydrolipoyl)lysine S-acetyltransferase (EC 2.3.1.12), encoded by PCYB_061510 or PCYB_052600 or PCYB_093050 or PCYB_126870 or PCYB_145780.
- H(+) + CO(2) + reduced ferredoxin + acetyl-CoA(4-) <=> CoA + oxidized ferredoxin + pyruvate in the intracellular. pyruvate:ferredoxin 2-oxidoreductase (CoA-acetylating) (EC 1.2.7.-, 1.2.7.1), encoded by PCYB_052600 or PCYB_061510 or PCYB_093050 or PCYB_126870 or PCYB_145780.
- pyruvate + ATP <=> H(+) + ADP + phosphoenolpyruvate in the intracellular. ATP:pyruvate 2-O-phosphotransferase (EC 2.7.1.40), encoded by PCYB_063070 or PCYB_113120 or PCYB_111400 or PCYB_115080.
- pyruvate + ribonucleoside triphosphate <=> ribonucleoside diphosphate + phosphoenolpyruvate in the intracellular. NTP:pyruvate O2-phosphotransferase (EC 2.7.1.40), encoded by PCYB_063070 or PCYB_113120.
- H(+) + oxaloacetate + GTP <=> CO(2) + GDP(2-) + phosphoenolpyruvate in the intracellular. GTP:oxaloacetate carboxy-lyase (adding GTP;phosphoenolpyruvate-forming) (EC 4.1.1.32), encoded by PCYB_122090 or PCYB_133190.
- H(+) + CO(2) + phosphoenolpyruvate + IDP <=> ITP(3-) + oxaloacetate in the intracellular. ITP:oxaloacetate carboxy-lyase (adding ITP; phosphoenolpyruvate-forming) (EC 4.1.1.32, 4.1.1.49), encoded by PCYB_122090 or PCYB_133190.
- H2O + pyruvate + ATP <=> 2 H(+) + AMP + phosphoenolpyruvate + phosphate in the intracellular. ATP:pyruvate,water phosphotransferase (EC 2.7.9.2), encoded by PCYB_063070 or PCYB_113120.
- CoA + pyruvate <=> acetyl-CoA(4-) + formate in the intracellular. Acetyl-CoA:formate C-acetyltransferase (EC 1.97.1.4, 2.3.1.54), encoded by PCYB_052600 or PCYB_061510 or PCYB_093050 or PCYB_126870 or PCYB_145780.
- CoA + acetoacetyl-CoA(4-) <=> 2 acetyl-CoA(4-) in the intracellular. Acetyl-CoA:acetyl-CoA C-acetyltransferase (EC 2.3.1.16, 2.3.1.9), encoded by PCYB_126420.
- H(+) + AMP + acetyl-CoA(4-) <=> CoA + acetyl AMP in the intracellular. acetyl adenylate:CoA acetyltransferase (EC 6.2.1.1), encoded by PCYB_113020.
- H(+) + acetate + ATP <=> diphosphate(3-) + acetyl AMP in the intracellular. ATP:acetate adenylyltransferase (EC 6.2.1.1), encoded by PCYB_113020.
- H(+) + malonyl-CoA(5-) + ADP + phosphate <=> acetyl-CoA(4-) + ATP + bicarbonate in the intracellular. Acetyl-CoA:carbon-dioxide ligase (ADP-forming) (EC 6.4.1.2), encoded by PCYB_124540.
- CoA + acetate + ATP <=> acetyl-CoA(4-) + ADP + phosphate in the intracellular. Acetate:CoA ligase (ADP-forming) (EC 6.2.1.13), encoded by PCYB_113020.
- methylglyoxal + glutathione <=> (R)-S-lactoylglutathionate(1-) in the intracellular. (R)-S-Lactoylglutathione methylglyoxal-lyase (isomerizing) (EC 4.4.1.5), encoded by PCYB_092000 or PCYB_115170.
- H2O + acetyl phosphate(2-) <=> H(+) + acetate + phosphate in the intracellular. Acetyl phosphate phosphohydrolase (EC 3.6.1.7), encoded by PCYB_091780.